# RNA processing > organelle machinery > RNA modification > C-to-U RNA editing > PPR-type RNA editing factor activities > RNA editing factor (MEF7)

Organism: Quercus lobata
Source: MapMan bin assignment (PLAZA 5.0)

Genes assigned to this bin (1):
- QL08p027974

Identifier: 16.11.3.3.4.5
Parent bin: RNA processing > organelle machinery > RNA modification > C-to-U RNA editing > PPR-type RNA editing factor activities
